MapMan bin: Cell cycle organisation > DNA replication > elongation > DNA polymerase alpha complex > replication fork tethering component POLA2
Species: Eragrostis curvula
Database: MapMan bin assignment (PLAZA 5.0)
Identifier: 13.2.3.1.2
Parent bin: Cell cycle organisation > DNA replication > elongation > DNA polymerase alpha complex

Genes assigned to this bin (2):
- EJB05_03267
- EJB05_03268
